EMBL GEMs Chryseobacterium caeni DSM 17710: Transport, Inner Membrane
Organism: Chryseobacterium caeni DSM 17710
114 reactions and 38 genes.
The model file names no subsystems; reactions are grouped by the subsystem or pathway that their identifiers have in BiGG, VMH, KEGG or MetaCyc, so a group may be only a fragment of its pathway.

1. 1,2 diacylglycerol transport via flipping (periplasm to cytoplasm, n-C12:0)
   1,2-Diacyl-sn-glycerol (didodecanoyl, n-C12:0) [periplasm] -> 1,2-Diacyl-sn-glycerol (didodecanoyl, n-C12:0) [cytosol]

2. 1,2 diacylglycerol transport via flipping (periplasm to cytoplasm, n-C14:0)
   1,2-Diacyl-sn-glycerol (ditetradecanoyl, n-C14:0) [periplasm] -> 1,2-Diacyl-sn-glycerol (ditetradecanoyl, n-C14:0) [cytosol]

3. 1,2 diacylglycerol transport via flipping (periplasm to cytoplasm, n-C16:0)
   1,2-Diacyl-sn-glycerol (dihexadecanoyl, n-C16:0) [periplasm] -> 1,2-Diacyl-sn-glycerol (dihexadecanoyl, n-C16:0) [cytosol]

4. 1,2 diacylglycerol transport via flipping (periplasm to cytoplasm, n-C16:1)
   1,2-Diacyl-sn-glycerol (dihexadec-9-enoyl, n-C16:1) [periplasm] -> 1,2-Diacyl-sn-glycerol (dihexadec-9-enoyl, n-C16:1) [cytosol]

5. 1,2 diacylglycerol transport via flipping (periplasm to cytoplasm, n-C18:0)
   1,2-Diacyl-sn-glycerol (dioctadecanoyl, n-C18:0) [periplasm] -> 1,2-Diacyl-sn-glycerol (dioctadecanoyl, n-C18:0) [cytosol]

6. 1,2 diacylglycerol transport via flipping (periplasm to cytoplasm, n-C18:1)
   1,2-Diacyl-sn-glycerol (dioctadec-11-enoyl, n-C18:1) [periplasm] -> 1,2-Diacyl-sn-glycerol (dioctadec-11-enoyl, n-C18:1) [cytosol]

7. 1,4-alpha-D-glucan transport via ABC system (periplasm)
   ATP [cytosol] + H2O [cytosol] + 1,4-alpha-D-glucan [periplasm] -> 1,4-alpha-D-glucan [cytosol] + ADP [cytosol] + H+ [cytosol] + Phosphate [cytosol]

8. 2-Acyl-sn-glycero-3-phosphoethanolamine (n-C12:0) transporter via facilitated diffusion (periplasm)
   2-Acyl-sn-glycero-3-phosphoethanolamine (n-C12:0) [periplasm] -> 2-Acyl-sn-glycero-3-phosphoethanolamine (n-C12:0) [cytosol]

9. 2-Acyl-sn-glycero-3-phosphoethanolamine (n-C14:1) transporter via facilitated diffusion (periplasm)
   2-Acyl-sn-glycero-3-phosphoethanolamine (n-C14:1) [periplasm] -> 2-Acyl-sn-glycero-3-phosphoethanolamine (n-C14:1) [cytosol]

10. 2-Acyl-sn-glycero-3-phosphoethanolamine (n-C18:0) transporter via facilitated diffusion (periplasm)
   2-Acyl-sn-glycero-3-phosphoethanolamine (n-C18:0) [periplasm] -> 2-Acyl-sn-glycero-3-phosphoethanolamine (n-C18:0) [cytosol]

11. 2-Acyl-sn-glycero-3-phosphoglycerol (n-C12:0) transporter via facilitated diffusion (periplasm)
   2-Acyl-sn-glycero-3-phosphoglycerol (n-C12:0) [periplasm] -> 2-Acyl-sn-glycero-3-phosphoglycerol (n-C12:0) [cytosol]

12. 2-Acyl-sn-glycero-3-phosphoglycerol (n-C14:0) transporter via facilitated diffusion (periplasm)
   2-Acyl-sn-glycero-3-phosphoglycerol (n-C14:0) [periplasm] -> 2-Acyl-sn-glycero-3-phosphoglycerol (n-C14:0) [cytosol]

13. 2-Acyl-sn-glycero-3-phosphoglycerol (n-C14:1) transporter via facilitated diffusion (periplasm)
   2-Acyl-sn-glycero-3-phosphoglycerol (n-C14:1) [periplasm] -> 2-Acyl-sn-glycero-3-phosphoglycerol (n-C14:1) [cytosol]

14. 2-Acyl-sn-glycero-3-phosphoglycerol (n-C16:0) transporter via facilitated diffusion (periplasm)
   2-Acyl-sn-glycero-3-phosphoglycerol (n-C16:0) [periplasm] -> 2-Acyl-sn-glycero-3-phosphoglycerol (n-C16:0) [cytosol]

15. 2-Acyl-sn-glycero-3-phosphoglycerol (n-C16:1) transporter via facilitated diffusion (periplasm)
   2-Acyl-sn-glycero-3-phosphoglycerol (n-C16:1) [periplasm] -> 2-Acyl-sn-glycero-3-phosphoglycerol (n-C16:1) [cytosol]

16. 2-Acyl-sn-glycero-3-phosphoglycerol (n-C18:0) transporter via facilitated diffusion (periplasm)
   2-Acyl-sn-glycero-3-phosphoglycerol (n-C18:0) [periplasm] -> 2-Acyl-sn-glycero-3-phosphoglycerol (n-C18:0) [cytosol]

17. 2-Acyl-sn-glycero-3-phosphoglycerol (n-C18:1) transporter via facilitated diffusion (periplasm)
   2-Acyl-sn-glycero-3-phosphoglycerol (n-C18:1) [periplasm] -> 2-Acyl-sn-glycero-3-phosphoglycerol (n-C18:1) [cytosol]

18. 2DHGLCNkt tpp
   H+ [periplasm] + 2-Dehydro-D-gluconate [periplasm] -> H+ [cytosol] + 2-Dehydro-D-gluconate [cytosol]

19. 3OXOADPt LPAREN pp RPAREN
   H+ [periplasm] + 3-Oxoadipate [periplasm] <-> H+ [cytosol] + 3-Oxoadipate [cytosol]
   Genes: WP_027384424.1

20. 4 hydroxyphenylacetate transport in via proton symport periplasm
   H+ [periplasm] + 4-Hydroxyphenylacetate [periplasm] -> H+ [cytosol] + 4-Hydroxyphenylacetate [cytosol]

21. Acetate reversible transport via proton symport (periplasm)
   Acetate [periplasm] + H+ [periplasm] <-> Acetate [cytosol] + H+ [cytosol]
   Genes: WP_027384359.1

22. Adenosine transport in via proton symport (periplasm)
   Adenosine [periplasm] + H+ [periplasm] <-> Adenosine [cytosol] + H+ [cytosol]
   Genes: WP_027382671.1

23. D-alanyl-D-alanine (DalaDala) transport via ABC system (periplasm)
   ATP [cytosol] + H2O [cytosol] + D-Alanyl-D-alanine [periplasm] -> ADP [cytosol] + D-Alanyl-D-alanine [cytosol] + H+ [cytosol] + Phosphate [cytosol]

24. L-arabinose transport via proton antiport (periplasm)
   L-Arabinose [cytosol] + H+ [periplasm] -> H+ [cytosol] + L-Arabinose [periplasm]
   Genes: WP_027383831.1

25. Arsenite transporter via sodium antiport (periplasm)
   Arsenite [cytosol] + Sodium [periplasm] -> Sodium [cytosol] + Arsenite [periplasm]
   Genes: WP_027384365.1

26. Aspartate transport via proton symport (2 H) (periplasm)
   L-Aspartate [periplasm] + 2 H+ [periplasm] -> L-Aspartate [cytosol] + 2 H+ [cytosol]
   Genes: WP_027384359.1

27. L-aspartate transport in via proton symport (periplasm)
   L-Aspartate [periplasm] + H+ [periplasm] -> L-Aspartate [cytosol] + H+ [cytosol]
   Genes: WP_027383708.1

28. Benzoate transport in via proton symport (periplasm)
   H+ [periplasm] + Benzoate [periplasm] -> H+ [cytosol] + Benzoate [cytosol]
   Genes: WP_027384359.1

29. CO2 transporter via diffusion (periplasm)
   CO2 [periplasm] <-> CO2 [cytosol]
   Genes: none (spontaneous)

30. L-carnitine outward transport (H+ antiport)
   L-Carnitine [periplasm] + H+ [periplasm] <-> L-Carnitine [cytosol] + H+ [cytosol]
   Genes: WP_027384424.1

31. L-cysteine export via facilitated transport
   L-Cysteine [cytosol] -> L-Cysteine [periplasm]
   Genes: WP_027382689.1 or WP_027383380.1

32. Cytidine transport in via proton symport (periplasm)
   Cytidine [periplasm] + H+ [periplasm] <-> Cytidine [cytosol] + H+ [cytosol]
   Genes: WP_027382671.1

33. Deoxyadenosine transport in via proton symport (periplasm)
   Deoxyadenosine [periplasm] + H+ [periplasm] -> Deoxyadenosine [cytosol] + H+ [cytosol]
   Genes: WP_027382671.1

34. D-alanine transport in via proton symport (periplasm)
   D-Alanine [periplasm] + H+ [periplasm] -> D-Alanine [cytosol] + H+ [cytosol]

35. D-arabinose transport via proton antiport (periplasm)
   H+ [periplasm] + D Arabinose [cytosol] -> H+ [cytosol] + D Arabinose [periplasm]
   Genes: WP_027382029.1 or WP_027383831.1

36. Deoxycytidine transport in via proton symport (periplasm)
   Deoxycytidine [periplasm] + H+ [periplasm] -> Deoxycytidine [cytosol] + H+ [cytosol]
   Genes: WP_027382671.1

37. Deoxyguanosine transport in via proton symport (periplasm)
   Deoxyguanosine [periplasm] + H+ [periplasm] -> Deoxyguanosine [cytosol] + H+ [cytosol]
   Genes: WP_027382671.1

38. Deoxyinosine transport in via proton symport (periplasm)
   Deoxyinosine [periplasm] + H+ [periplasm] -> Deoxyinosine [cytosol] + H+ [cytosol]
   Genes: WP_027382671.1

39. Deoxyuridine transport in via proton symport (periplasm)
   Deoxyuridine [periplasm] + H+ [periplasm] -> Deoxyuridine [cytosol] + H+ [cytosol]
   Genes: WP_027382671.1

40. Ethanol reversible transport via diffusion (periplasm)
   Ethanol [periplasm] <-> Ethanol [cytosol]
   Genes: none (spontaneous)

41. Fatty-acid--CoA ligase (isobutanoate transport via vectoral Co-A coupling)
   ATP [cytosol] + CoA [cytosol] + H+ [periplasm] + Isobutyrate [periplasm] -> AMP [cytosol] + H+ [cytosol] + Diphosphate [cytosol] + Isobutyryl-CoA [cytosol]

42. Iron (III) transport via ABC system (GTP) (periplasm)
   GTP [cytosol] + H2O [cytosol] + Fe3+ [periplasm] -> Fe3+ [cytosol] + GDP [cytosol] + H+ [cytosol] + Phosphate [cytosol]
   Genes: WP_027384895.1

43. L-fucose transport via proton symport (periplasm)
   L-Fucose [periplasm] + H+ [periplasm] <-> L-Fucose [cytosol] + H+ [cytosol]
   Genes: WP_027382031.1

44. Fumarate transport via proton symport (2 H) (periplasm)
   Fumarate [periplasm] + 2 H+ [periplasm] -> Fumarate [cytosol] + 2 H+ [cytosol]
   Genes: WP_027384359.1

45. D-galacturonate transport via proton symport, reversible (periplasm)
   D-Galacturonate [periplasm] + H+ [periplasm] <-> D-Galacturonate [cytosol] + H+ [cytosol]
   Genes: WP_027382377.1

46. D-glucuronate transport via proton symport, reversible (periplasm)
   D-Glucuronate [periplasm] + H+ [periplasm] <-> D-Glucuronate [cytosol] + H+ [cytosol]
   Genes: WP_027382377.1

47. L-glutamate transport via proton symport, reversible (periplasm)
   L-Glutamate [periplasm] + H+ [periplasm] <-> L-Glutamate [cytosol] + H+ [cytosol]
   Genes: WP_027383708.1

48. Glycine betaine transport via proton symport (periplasm)
   Glycine betaine [periplasm] + H+ [periplasm] -> Glycine betaine [cytosol] + H+ [cytosol]
   Genes: WP_027384424.1

49. Glycerol transport via channel (periplasm)
   Glycerol [cytosol] <-> Glycerol [periplasm]
   Genes: none (spontaneous)

50. Guanosine transport in via proton symport (periplasm)
   Guanosine [periplasm] + H+ [periplasm] -> Guanosine [cytosol] + H+ [cytosol]
   Genes: WP_027382671.1

51. H2O transport via diffusion (periplasm)
   H2O [periplasm] <-> H2O [cytosol]
   Genes: WP_027384487.1 (can also be spontaneous)

52. Na+/myo-inositol symporter (periplasm)
   Myo-Inositol [periplasm] + Sodium [periplasm] -> Myo-Inositol [cytosol] + Sodium [cytosol]
   Genes: WP_027382353.1

53. Inosine transport in via proton symport (periplasm)
   H+ [periplasm] + Inosine [periplasm] <-> H+ [cytosol] + Inosine [cytosol]
   Genes: WP_027382671.1

54. KDO(2)-lipid IV A transport via ABC system (periplasm)
   ATP [cytosol] + H2O [cytosol] + KDO(2)-lipid IV(A) [cytosol] -> ADP [cytosol] + H+ [cytosol] + Phosphate [cytosol] + KDO(2)-lipid IV(A) [periplasm]
   Genes: WP_027383532.1 or WP_027384247.1

55. L-alanyl-L-glutamate transport in via proton symport (periplasm)
   L-alanine-L-glutamate [periplasm] + H+ [periplasm] -> L-alanine-L-glutamate [cytosol] + H+ [cytosol]
   Genes: WP_027383647.1 or WP_027383648.1

56. Lactose transport via proton aniport (periplasm)
   Lactose [cytosol] + H+ [periplasm] -> H+ [cytosol] + Lactose [periplasm]
   Genes: WP_027383831.1

57. L-Lyxose transport via proton symport (periplasm)
   H+ [periplasm] + L-Lyxose [periplasm] -> H+ [cytosol] + L-Lyxose [cytosol]
   Genes: WP_027382299.1

58. D-Malate transport via proton symport (2 H) (periplasm)
   2 H+ [periplasm] + D-Malate [periplasm] -> 2 H+ [cytosol] + D-Malate [cytosol]
   Genes: WP_027384359.1

59. Malate transport via proton symport (2 H) (periplasm)
   2 H+ [periplasm] + L-Malate [periplasm] -> 2 H+ [cytosol] + L-Malate [cytosol]
   Genes: WP_027384359.1

60. Methanol reversible transport via diffusion (periplasm)
   Methanol [periplasm] <-> Methanol [cytosol]
   Genes: none (spontaneous)

61. L-methionine transport via ABC system (periplasm)
   ATP [cytosol] + H2O [cytosol] + L-Methionine [periplasm] -> ADP [cytosol] + H+ [cytosol] + L-Methionine [cytosol] + Phosphate [cytosol]
   Genes: (WP_027382980.1 and WP_027382981.1) or (WP_027382979.1 and WP_027382980.1 and WP_027382981.1)

62. Oxaloacetate transport via proton symport 2 H  periplasm
   2 H+ [periplasm] + Oxaloacetate [periplasm] -> 2 H+ [cytosol] + Oxaloacetate [cytosol]
   Genes: WP_027384359.1

63. Orotate transport via proton symport (2 H) (periplasm)
   2 H+ [periplasm] + Orotate [periplasm] -> 2 H+ [cytosol] + Orotate [cytosol]
   Genes: WP_027384359.1

64. Phosphatidate transport via ABC system (n-C12:0, periplasm)
   ATP [cytosol] + H2O [cytosol] + 1,2-didodecanoyl-sn-glycerol 3-phosphate [cytosol] -> ADP [cytosol] + H+ [cytosol] + Phosphate [cytosol] + 1,2-didodecanoyl-sn-glycerol 3-phosphate [periplasm]
   Genes: WP_027383532.1 or WP_027384247.1

65. Phosphatidate transport via ABC system (n-C14:0, periplasm)
   ATP [cytosol] + H2O [cytosol] + 1,2-ditetradecanoyl-sn-glycerol 3-phosphate [cytosol] -> ADP [cytosol] + H+ [cytosol] + Phosphate [cytosol] + 1,2-ditetradecanoyl-sn-glycerol 3-phosphate [periplasm]
   Genes: WP_027383532.1 or WP_027384247.1

66. Phosphatidate transport via ABC system (n-C16:0, periplasm)
   ATP [cytosol] + H2O [cytosol] + 1,2-dihexadecanoyl-sn-glycerol 3-phosphate [cytosol] -> ADP [cytosol] + H+ [cytosol] + Phosphate [cytosol] + 1,2-dihexadecanoyl-sn-glycerol 3-phosphate [periplasm]
   Genes: WP_027383532.1 or WP_027384247.1

67. Phosphatidate transport via ABC system (n-C16:1, periplasm)
   ATP [cytosol] + H2O [cytosol] + 1,2-dihexadec-9-enoyl-sn-glycerol 3-phosphate [cytosol] -> ADP [cytosol] + H+ [cytosol] + Phosphate [cytosol] + 1,2-dihexadec-9-enoyl-sn-glycerol 3-phosphate [periplasm]
   Genes: WP_027383532.1 or WP_027384247.1

68. Phosphatidate transport via ABC system (n-C18:0, periplasm)
   ATP [cytosol] + H2O [cytosol] + 1,2-dioctadecanoyl-sn-glycerol 3-phosphate [cytosol] -> ADP [cytosol] + H+ [cytosol] + Phosphate [cytosol] + 1,2-dioctadecanoyl-sn-glycerol 3-phosphate [periplasm]
   Genes: WP_027383532.1 or WP_027384247.1

69. Phosphatidate transport via ABC system (n-C18:1, periplasm)
   ATP [cytosol] + H2O [cytosol] + 1,2-dioctadec-11-enoyl-sn-glycerol 3-phosphate [cytosol] -> ADP [cytosol] + H+ [cytosol] + Phosphate [cytosol] + 1,2-dioctadec-11-enoyl-sn-glycerol 3-phosphate [periplasm]
   Genes: WP_027383532.1 or WP_027384247.1

70. Phenylacetic acid transport via sodium symport MSF
   Sodium [periplasm] + Phenylacetic acid [periplasm] <-> Sodium [cytosol] + Phenylacetic acid [cytosol]

71. Phosphatidylethanolamine transport via ABC system (n-C12:0, periplasm)
   ATP [cytosol] + H2O [cytosol] + Phosphatidylethanolamine (didodecanoyl, n-C12:0) [cytosol] -> ADP [cytosol] + H+ [cytosol] + Phosphate [cytosol] + Phosphatidylethanolamine (didodecanoyl, n-C12:0) [periplasm]
   Genes: WP_027383532.1 or WP_027384247.1

72. Phosphatidylethanolamine transport via ABC system (n-C14:0, periplasm)
   ATP [cytosol] + H2O [cytosol] + Phosphatidylethanolamine (ditetradecanoyl, n-C14:0) [cytosol] -> ADP [cytosol] + H+ [cytosol] + Phosphate [cytosol] + Phosphatidylethanolamine (ditetradecanoyl, n-C14:0) [periplasm]
   Genes: WP_027383532.1 or WP_027384247.1

73. Phosphatidylethanolamine transport via ABC system (n-C14:1, periplasm)
   ATP [cytosol] + H2O [cytosol] + Phosphatidylethanolamine (ditetradec-7-enoyl, n-C14:1) [cytosol] -> ADP [cytosol] + H+ [cytosol] + Phosphate [cytosol] + Phosphatidylethanolamine (ditetradec-7-enoyl, n-C14:1) [periplasm]
   Genes: WP_027383532.1 or WP_027384247.1

74. Phosphatidylethanolamine transport via ABC system (n-C16:0, periplasm)
   ATP [cytosol] + H2O [cytosol] + Phosphatidylethanolamine (dihexadecanoyl, n-C16:0) [cytosol] -> ADP [cytosol] + H+ [cytosol] + Phosphate [cytosol] + Phosphatidylethanolamine (dihexadecanoyl, n-C16:0) [periplasm]
   Genes: WP_027383532.1 or WP_027384247.1

75. Phosphatidylethanolamine transport via ABC system (n-C16:1, periplasm)
   ATP [cytosol] + H2O [cytosol] + Phosphatidylethanolamine (dihexadec-9enoyl, n-C16:1) [cytosol] -> ADP [cytosol] + H+ [cytosol] + Phosphate [cytosol] + Phosphatidylethanolamine (dihexadec-9enoyl, n-C16:1) [periplasm]
   Genes: WP_027383532.1 or WP_027384247.1

76. Phosphatidylethanolamine transport via ABC system (n-C18:0, periplasm)
   ATP [cytosol] + H2O [cytosol] + Phosphatidylethanolamine (dioctadecanoyl, n-C18:0) [cytosol] -> ADP [cytosol] + H+ [cytosol] + Phosphate [cytosol] + Phosphatidylethanolamine (dioctadecanoyl, n-C18:0) [periplasm]
   Genes: WP_027383532.1 or WP_027384247.1

77. Phosphatidylethanolamine transport via ABC system (n-C18:1, periplasm)
   ATP [cytosol] + H2O [cytosol] + Phosphatidylethanolamine (dioctadec-11-enoyl, n-C18:1) [cytosol] -> ADP [cytosol] + H+ [cytosol] + Phosphate [cytosol] + Phosphatidylethanolamine (dioctadec-11-enoyl, n-C18:1) [periplasm]
   Genes: WP_027383532.1 or WP_027384247.1

78. Phosphatidylglycerol transport via ABC system (n-C12:0, periplasm)
   ATP [cytosol] + H2O [cytosol] + Phosphatidylglycerol (didodecanoyl, n-C12:0) [cytosol] -> ADP [cytosol] + H+ [cytosol] + Phosphate [cytosol] + Phosphatidylglycerol (didodecanoyl, n-C12:0) [periplasm]
   Genes: WP_027383532.1 or WP_027384247.1

79. Phosphatidylglycerol transport via ABC system (n-C14:0, periplasm)
   ATP [cytosol] + H2O [cytosol] + Phosphatidylglycerol (ditetradecanoyl, n-C14:0) [cytosol] -> ADP [cytosol] + H+ [cytosol] + Phosphate [cytosol] + Phosphatidylglycerol (ditetradecanoyl, n-C14:0) [periplasm]
   Genes: WP_027383532.1 or WP_027384247.1

80. Phosphatidylglycerol transport via ABC system (n-C14:1, periplasm)
   ATP [cytosol] + H2O [cytosol] + Phosphatidylglycerol (ditetradec-7-enoyl, n-C14:1) [cytosol] -> ADP [cytosol] + H+ [cytosol] + Phosphate [cytosol] + Phosphatidylglycerol (ditetradec-7-enoyl, n-C14:1) [periplasm]
   Genes: WP_027383532.1 or WP_027384247.1

81. Phosphatidylglycerol transport via ABC system (n-C16:0, periplasm)
   ATP [cytosol] + H2O [cytosol] + Phosphatidylglycerol (dihexadecanoyl, n-C16:0) [cytosol] -> ADP [cytosol] + H+ [cytosol] + Phosphate [cytosol] + Phosphatidylglycerol (dihexadecanoyl, n-C16:0) [periplasm]
   Genes: WP_027383532.1 or WP_027384247.1

82. Phosphatidylglycerol transport via ABC system (n-C18:0, periplasm)
   ATP [cytosol] + H2O [cytosol] + Phosphatidylglycerol (dioctadecanoyl, n-C18:0) [cytosol] -> ADP [cytosol] + H+ [cytosol] + Phosphate [cytosol] + Phosphatidylglycerol (dioctadecanoyl, n-C18:0) [periplasm]
   Genes: WP_027383532.1 or WP_027384247.1

83. Phosphatidylglycerophosphate transport via ABC system (n-C16:1, periplasm)
   ATP [cytosol] + H2O [cytosol] + Phosphatidylglycerophosphate (dihexadec-9-enoyl, n-C16:1) [cytosol] -> ADP [cytosol] + H+ [cytosol] + Phosphate [cytosol] + Phosphatidylglycerophosphate (dihexadec-9-enoyl, n-C16:1) [periplasm]
   Genes: WP_027383532.1 or WP_027384247.1

84. Phosphatidylglycerophosphate transport via ABC system (n-C18:1, periplasm)
   ATP [cytosol] + H2O [cytosol] + Phosphatidylglycerophosphate (dioctadec-11-enoyl, n-C18:1) [cytosol] -> ADP [cytosol] + H+ [cytosol] + Phosphate [cytosol] + Phosphatidylglycerophosphate (dioctadec-11-enoyl, n-C18:1) [periplasm]
   Genes: WP_027383532.1 or WP_027384247.1

85. Protoheme transport via ABC system (periplasm), EC 3.6.3.41
   ATP [cytosol] + H2O [cytosol] + Protoheme [cytosol] -> ADP [cytosol] + H+ [cytosol] + Phosphate [cytosol] + Protoheme [periplasm]
   Genes: WP_027383553.1 and WP_027383771.1 and WP_027384055.1

86. L-phenylalanine reversible transport via proton symport (periplasm)
   H+ [periplasm] + L-Phenylalanine [periplasm] <-> H+ [cytosol] + L-Phenylalanine [cytosol]
   Genes: WP_027382100.1

87. Na+/Propionate symporter (periplasm)
   Sodium [periplasm] + Propionate (n-C3:0) [periplasm] -> Sodium [cytosol] + Propionate (n-C3:0) [cytosol]

88. L-Prolinylglycine (Pro-Gly) transport via ABC system (periplasm)
   ATP [cytosol] + H2O [cytosol] + L-Prolinylglycine [periplasm] -> ADP [cytosol] + H+ [cytosol] + Phosphate [cytosol] + L-Prolinylglycine [cytosol]

89. L-proline reversible transport via proton symport (periplasm)
   H+ [periplasm] + L-Proline [periplasm] <-> H+ [cytosol] + L-Proline [cytosol]
   Genes: WP_027384424.1

90. Putrescine transport via ABC system (periplasm), EC 3.6.3.31
   ATP [cytosol] + H2O [cytosol] + Putrescine [periplasm] -> ADP [cytosol] + H+ [cytosol] + Phosphate [cytosol] + Putrescine [cytosol]
   Genes: WP_027382512.1

91. L-rhamnose transport via proton symport (periplasm)
   H+ [periplasm] + L-Rhamnose [periplasm] -> H+ [cytosol] + L-Rhamnose [cytosol]
   Genes: WP_027382299.1

92. Shikimate transport in via proton symport (periplasm)
   H+ [periplasm] + Shikimate [periplasm] -> H+ [cytosol] + Shikimate [cytosol]
   Genes: WP_027384424.1

93. Succinate transport via proton symport (2 H) (periplasm)
   2 H+ [periplasm] + Succinate [periplasm] -> 2 H+ [cytosol] + Succinate [cytosol]
   Genes: WP_027384359.1

94. Taurine transport via ABC system (periplasm), EC 3.6.3.36
   ATP [cytosol] + H2O [cytosol] + Taurine [periplasm] -> ADP [cytosol] + H+ [cytosol] + Phosphate [cytosol] + Taurine [cytosol]

95. Thymidine transport in via proton symport (periplasm)
   H+ [periplasm] + Thymidine [periplasm] <-> H+ [cytosol] + Thymidine [cytosol]
   Genes: WP_027382671.1

96. L-tyrosine reversible transport via proton symport (periplasm)
   H+ [periplasm] + L-Tyrosine [periplasm] <-> H+ [cytosol] + L-Tyrosine [cytosol]
   Genes: WP_027382100.1

97. UHBZ1t LPAREN pp RPAREN
   H+ [periplasm] + 4-Hydroxybenzoate [periplasm] <-> 4-Hydroxybenzoate [cytosol] + H+ [cytosol]

98. Uridine transport in via proton symport (periplasm)
   H+ [periplasm] + Uridine [periplasm] <-> H+ [cytosol] + Uridine [cytosol]
   Genes: WP_027382671.1

99. Xanthosine transport via proton symport (periplasm)
   H+ [periplasm] + Xanthosine [periplasm] <-> H+ [cytosol] + Xanthosine [cytosol]
   Genes: WP_027382671.1

100. Arsenate reversible transport via symport (periplasm)
   H+ [periplasm] + Arsenate [periplasm] <-> Arsenate [cytosol] + H+ [cytosol]
   Genes: WP_027384514.1

101. Arsenate transporter via sodium antiport (periplasm)
   Arsenate [cytosol] + Sodium [periplasm] -> Sodium [cytosol] + Arsenate [periplasm]
   Genes: WP_027384365.1

102. Cadmium (Cd+2) transport out via proton antiport (periplasm)
   Cadmium [cytosol] + H+ [periplasm] + Potassium [periplasm] -> H+ [cytosol] + Potassium [cytosol] + Cadmium [periplasm]
   Genes: WP_002977367.1 and WP_027382255.1 and WP_027383017.1 and WP_027384542.1

103. Ammonium transport out via K+ antiport (periplasm)
   Potassium [cytosol] + Ammonium [periplasm] -> Ammonium [cytosol] + Potassium [periplasm]
   Genes: WP_027381937.1

104. Cobalt transport out via proton antiporter (periplasm)
   Co2+ [cytosol] + H+ [periplasm] + Potassium [periplasm] -> H+ [cytosol] + Potassium [cytosol] + Co2+ [periplasm]
   Genes: WP_002977367.1 and WP_027382255.1 and WP_027383017.1 and WP_027384542.1

105. Iron(II) transport out via antiport (periplasm)
   Fe2+ [cytosol] + H+ [periplasm] + Potassium [periplasm] -> H+ [cytosol] + Potassium [cytosol] + Fe2+ [periplasm]
   Genes: WP_002977367.1 and WP_027382255.1 and WP_027383017.1 and WP_027384542.1

106. Iron (II) transport via ABC system (GTP) (periplasm)
   GTP [cytosol] + H2O [cytosol] + Fe2+ [periplasm] -> Fe2+ [cytosol] + GDP [cytosol] + H+ [cytosol] + Phosphate [cytosol]
   Genes: WP_027384895.1

107. Nickel transport out via antiport (periplasm)
   Nickel [cytosol] + H+ [periplasm] + Potassium [periplasm] -> H+ [cytosol] + Potassium [cytosol] + Nickel [periplasm]
   Genes: WP_002977367.1 and WP_027382255.1 and WP_027383017.1 and WP_027384542.1

108. Zinc transport out via antiport (periplasm)
   Zinc [cytosol] + H+ [periplasm] + Potassium [periplasm] -> H+ [cytosol] + Potassium [cytosol] + Zinc [periplasm]
   Genes: WP_002977367.1 and WP_027382255.1 and WP_027383017.1 and WP_027384542.1

109. D-carnitine outward transport (H+ antiport)
   D-Carnitine [periplasm] + H+ [periplasm] <-> D-Carnitine [cytosol] + H+ [cytosol]
   Genes: WP_027384424.1

110. L-carnitine/D-carnitine antiporter (periplasm)
   D-Carnitine [cytosol] + L-Carnitine [periplasm] -> L-Carnitine [cytosol] + D-Carnitine [periplasm]

111. Indole transport via proton symport, irreversible (periplasm)
   H+ [cytosol] + Indole [cytosol] -> H+ [periplasm] + Indole [periplasm]
   Genes: WP_027382453.1 or (WP_027382453.1 and WP_027384558.1) or (WP_027382454.1 and WP_027385021.1) or (WP_027381926.1 and WP_027382453.1 and WP_027384558.1)

112. Indole transport via proton symport, reversible (periplasm)
   H+ [periplasm] + Indole [periplasm] <-> H+ [cytosol] + Indole [cytosol]

113. Melibiose transport in via symport (periplasm)
   H+ [periplasm] + Melibiose [periplasm] -> H+ [cytosol] + Melibiose [cytosol]

114. Melibiose transport in via antiport (periplasm)
   Melibiose [cytosol] + H+ [periplasm] -> H+ [cytosol] + Melibiose [periplasm]
   Genes: WP_027383831.1